CTP biosynthesis via salvage pathway in Hoylesella buccalis ATCC 35310

Class: Pyrimidine metabolism. Proteins placed by automatic annotation (unreviewed entries).

Sub-pathway: CTP from cytidine
Step 1 of 3: uridine/cytidine kinase (EC 2.7.1.48). Genes: udk (HMPREF0650_1650, D1W662)
  uridine + ATP = UMP + ADP + H(+) [RHEA:16825]
  cytidine + ATP = CMP + ADP + H(+) [RHEA:24674]
